Clusters of the STRING functional association network
Organism: Kitasatospora griseola

TROVE domain, and Nuclease, putative, TT1808: KIQ66678.1 (RNA-binding protein); KIQ64534.1 (Hypothetical protein); KIQ65119.1 (RNA-binding protein); KIQ65438.1 (Hypothetical protein); KIQ63143.1 (Nucleotidyltransferase); KIQ63382.1 (Hypothetical protein)
Mixed, incl. AAA domain, and Sugar-phosphatase activity: KIQ62173.1 (Histidine phosphatase); KIQ62174.1 (Hypothetical protein); KIQ62175.1 (Membrane protein); KIQ62176.1 (Helicase); KIQ63955.1 (Hypothetical protein); KIQ62177.1 (Hypothetical protein)
Mixed, incl. Positive regulation of transport, and Putative stress-induced transcription regulator: KIQ62642.1 (Hypothetical protein); KIQ64031.1 (Membrane protein); KIQ62717.1 (Hypothetical protein); KIQ62718.1 (DNA-binding protein); KIQ63553.1 (Hypothetical protein); KIQ63617.1 (zf-CGNR multi-domain protein)
Mixed, incl. HNH nucleases, and LSM domain superfamily: KIQ64408.1 (Von Willebrand factor A); KIQ65867.1 (Serine/threonine protein kinase); KIQ64409.1 (Hypothetical protein); KIQ64410.1 (Hypothetical protein); KIQ64413.1 (ATPase); KIQ65868.1 (6-phospho-beta-glucosidase); KIQ65870.1 (ROK family transcriptional regulator); KIQ64418.1 (Mechanosensitive ion channel protein MscS); KIQ64419.1 (Endonuclease); KIQ64420.1 (Hypothetical protein)
Mixed, incl. HNH nucleases, and LSM domain superfamily: KIQ64413.1 (ATPase); KIQ65868.1 (6-phospho-beta-glucosidase); KIQ65870.1 (ROK family transcriptional regulator); KIQ64418.1 (Mechanosensitive ion channel protein MscS); KIQ64419.1 (Endonuclease)
Mixed, incl. 5-amino-6-(5-phosphoribosylamino)uracil reductase activity, and OsmC/Ohr family: KIQ67084.1 (ATPase); KIQ64308.1 (Membrane protein); KIQ65874.1 (Indole-3-glycerol phosphate synthase); KIQ64446.1 (Diaminohydroxyphosphoribosylaminopyrimidine reductase); KIQ64447.1 (ATPase); KIQ62156.1 (ABC transporter); KIQ63958.1 (Peroxiredoxin)
Mixed, incl. WYL domain, and Sigma-70 factor, region 1.2: rbpA (Membrane protein); rpoZ (DNA-directed RNA polymerase subunit omega); sigA (RNA polymerase sigma factor); KIQ64695.1 (DeoR faimly transcriptional regulator); KIQ65291.1 (Transcriptional regulator); KIQ65292.1 (Transcriptional regulator); KIQ65293.1 (Hypothetical protein); KIQ65338.1 (RNA helicase); KIQ61958.1 (Hypothetical protein); KIQ62038.1 (RNA polymerase sigma70); KIQ63985.1 (MerR family transcriptional regulator); rpoC (DNA-directed RNA polymerase subunit beta); rpoB (DNA-directed RNA polymerase subunit beta); KIQ62705.1 (CarD family transcriptional regulator); KIQ62893.1 (Transcriptional regulator); KIQ64062.1 (MerR family transcriptional regulator); KIQ63263.1 (Helicase); KIQ64146.1 (DNA-binding protein); KIQ63301.1 (MFS transporter); KIQ63349.1 (RNA polymerase sigma factor SigB); KIQ63517.1 (GTP-binding protein TypA); whiB-7 (DNA-binding protein); whiB-8 (WhiB family transcriptional regulator)
Mixed, incl. Sigma-70 factor, region 1.2, and RNA polymerase: rbpA (Membrane protein); rpoZ (DNA-directed RNA polymerase subunit omega); sigA (RNA polymerase sigma factor); KIQ64695.1 (DeoR faimly transcriptional regulator); KIQ61958.1 (Hypothetical protein); KIQ62038.1 (RNA polymerase sigma70); KIQ63985.1 (MerR family transcriptional regulator); rpoC (DNA-directed RNA polymerase subunit beta); rpoB (DNA-directed RNA polymerase subunit beta); KIQ62705.1 (CarD family transcriptional regulator); KIQ62893.1 (Transcriptional regulator); KIQ64062.1 (MerR family transcriptional regulator); KIQ63263.1 (Helicase); KIQ64146.1 (DNA-binding protein); KIQ63349.1 (RNA polymerase sigma factor SigB); whiB-7 (DNA-binding protein); whiB-8 (WhiB family transcriptional regulator)
Penicillinase repressor, and Peptidase M48: KIQ67198.1 (Transcriptional regulator); KIQ66192.1 (Membrane protein); KIQ66193.1 (Integrase); KIQ67199.1 (Transposase); KIQ67123.1 (Hypothetical protein); KIQ64487.1 (CopY family transcriptional regulator); KIQ64937.1 (CopY family transcriptional regulator); KIQ64938.1 (Membrane protein); KIQ61505.1 (Hypothetical protein); KIQ64024.1 (CopY family transcriptional repressor)
Penicillinase repressor, and Peptidase M48: KIQ64487.1 (CopY family transcriptional regulator); KIQ64937.1 (CopY family transcriptional regulator); KIQ64938.1 (Membrane protein); KIQ61505.1 (Hypothetical protein); KIQ64024.1 (CopY family transcriptional repressor)
Mixed, incl. Regulation of protein localization, and Protein of unknown function DUF742: KIQ66420.1 (AfsR family transcriptional regulator); KIQ66721.1 (Hypothetical protein); KIQ66722.1 (Hypothetical protein); KIQ66723.1 (Hypothetical protein); KIQ67332.1 (Cytochrome P450); KIQ66852.1 (ATP-binding protein); KIQ66853.1 (Hypothetical protein); KIQ66854.1 (Dynein regulation protein LC7); KIQ66872.1 (Hypothetical protein); KIQ66916.1 (XRE family transcriptional regulator); KIQ67130.1 (Hypothetical protein); KIQ65885.1 (Hypothetical protein); KIQ64765.1 (Hypothetical protein); KIQ64767.1 (Hypothetical protein); KIQ64768.1 (Hypothetical protein); KIQ64844.1 (Transcriptional regulator); KIQ65954.1 (Regulator); KIQ64850.1 (Hypothetical protein); KIQ64851.1 (Hypothetical protein); KIQ65957.1 (Hypothetical protein); KIQ64868.1 (Dynein regulation protein LC7); KIQ65958.1 (Hypothetical protein); KIQ64869.1 (ATP-binding protein); KIQ65056.1 (Membrane protein); KIQ65057.1 (Hypothetical protein); KIQ65058.1 (Dynein regulation protein LC7); KIQ65990.1 (Hypothetical protein); KIQ65059.1 (ATP-binding protein); KIQ65087.1 (Dynein regulation protein LC7); KIQ66000.1 (Hypothetical protein); KIQ65088.1 (ATP-binding protein); KIQ66015.1 (Hypothetical protein); KIQ65209.1 (Hypothetical protein); KIQ65582.1 (SAM-dependent methyltransferase); KIQ63820.1 (XRE family transcriptional regulator); KIQ61506.1 (Regulator); KIQ61690.1 (Methyltransferase); KIQ61716.1 (XRE family transcriptional regulator); KIQ61989.1 (Flavoprotein); KIQ62289.1 (Phosphatase); KIQ62852.1 (Transcriptional regulator); KIQ62947.1 (Regulator protein); KIQ63179.1 (ATP-binding protein); KIQ63180.1 (Hypothetical protein); KIQ63181.1 (Dynein regulation protein LC7); KIQ63333.1 (Toxin); KIQ63334.1 (XRE family transcriptional regulator); KIQ63686.1 (Dynein regulation protein LC7); KIQ63687.1 (Hypothetical protein); KIQ63688.1 (ATP-binding protein); KIQ63689.1 (Cytochrome P450); KIQ64237.1 (ATP-binding protein); KIQ64238.1 (Hypothetical protein); KIQ64239.1 (Dynein regulation protein LC7); KIQ64240.1 (ATP-binding protein); KIQ63754.1 (Hypothetical protein); KIQ64241.1 (Dynein regulation protein LC7)
Mixed, incl. Regulation of protein localization, and Protein of unknown function DUF742: KIQ66721.1 (Hypothetical protein); KIQ66722.1 (Hypothetical protein); KIQ66723.1 (Hypothetical protein); KIQ67332.1 (Cytochrome P450); KIQ66852.1 (ATP-binding protein); KIQ66853.1 (Hypothetical protein); KIQ66854.1 (Dynein regulation protein LC7); KIQ66872.1 (Hypothetical protein); KIQ66916.1 (XRE family transcriptional regulator); KIQ67130.1 (Hypothetical protein); KIQ65885.1 (Hypothetical protein); KIQ64844.1 (Transcriptional regulator); KIQ65954.1 (Regulator); KIQ64850.1 (Hypothetical protein); KIQ64851.1 (Hypothetical protein); KIQ65957.1 (Hypothetical protein); KIQ64868.1 (Dynein regulation protein LC7); KIQ65958.1 (Hypothetical protein); KIQ64869.1 (ATP-binding protein); KIQ65056.1 (Membrane protein); KIQ65057.1 (Hypothetical protein); KIQ65058.1 (Dynein regulation protein LC7); KIQ65990.1 (Hypothetical protein); KIQ65059.1 (ATP-binding protein); KIQ65087.1 (Dynein regulation protein LC7); KIQ66000.1 (Hypothetical protein); KIQ65088.1 (ATP-binding protein); KIQ66015.1 (Hypothetical protein); KIQ65209.1 (Hypothetical protein); KIQ65582.1 (SAM-dependent methyltransferase); KIQ63820.1 (XRE family transcriptional regulator); KIQ61506.1 (Regulator); KIQ61690.1 (Methyltransferase); KIQ61716.1 (XRE family transcriptional regulator); KIQ61989.1 (Flavoprotein); KIQ62852.1 (Transcriptional regulator); KIQ63179.1 (ATP-binding protein); KIQ63180.1 (Hypothetical protein); KIQ63181.1 (Dynein regulation protein LC7); KIQ63333.1 (Toxin); KIQ63334.1 (XRE family transcriptional regulator); KIQ64237.1 (ATP-binding protein); KIQ64238.1 (Hypothetical protein); KIQ64239.1 (Dynein regulation protein LC7); KIQ64240.1 (ATP-binding protein); KIQ63754.1 (Hypothetical protein); KIQ64241.1 (Dynein regulation protein LC7)
Mixed, incl. GPN-loop GTPase, and Protein of unknown function DUF742: KIQ67332.1 (Cytochrome P450); KIQ66852.1 (ATP-binding protein); KIQ66853.1 (Hypothetical protein); KIQ66854.1 (Dynein regulation protein LC7); KIQ64868.1 (Dynein regulation protein LC7); KIQ65958.1 (Hypothetical protein); KIQ64869.1 (ATP-binding protein); KIQ65056.1 (Membrane protein); KIQ65057.1 (Hypothetical protein); KIQ65058.1 (Dynein regulation protein LC7); KIQ65990.1 (Hypothetical protein); KIQ65059.1 (ATP-binding protein); KIQ65087.1 (Dynein regulation protein LC7); KIQ66000.1 (Hypothetical protein); KIQ65088.1 (ATP-binding protein); KIQ63179.1 (ATP-binding protein); KIQ63180.1 (Hypothetical protein); KIQ63181.1 (Dynein regulation protein LC7); KIQ64237.1 (ATP-binding protein); KIQ64238.1 (Hypothetical protein); KIQ64239.1 (Dynein regulation protein LC7); KIQ64240.1 (ATP-binding protein); KIQ63754.1 (Hypothetical protein); KIQ64241.1 (Dynein regulation protein LC7)
Mixed, incl. Sigma-70 factor, region 1.2, and RNA polymerase: rbpA (Membrane protein); rpoZ (DNA-directed RNA polymerase subunit omega); sigA (RNA polymerase sigma factor); KIQ62038.1 (RNA polymerase sigma70); KIQ63985.1 (MerR family transcriptional regulator); rpoC (DNA-directed RNA polymerase subunit beta); rpoB (DNA-directed RNA polymerase subunit beta); KIQ62705.1 (CarD family transcriptional regulator); KIQ63349.1 (RNA polymerase sigma factor SigB); whiB-7 (DNA-binding protein); whiB-8 (WhiB family transcriptional regulator)
Mixed, incl. GPN-loop GTPase, and Protein of unknown function DUF742: KIQ64868.1 (Dynein regulation protein LC7); KIQ65958.1 (Hypothetical protein); KIQ64869.1 (ATP-binding protein); KIQ65056.1 (Membrane protein); KIQ65057.1 (Hypothetical protein); KIQ65058.1 (Dynein regulation protein LC7); KIQ65990.1 (Hypothetical protein); KIQ65059.1 (ATP-binding protein); KIQ63179.1 (ATP-binding protein); KIQ63180.1 (Hypothetical protein); KIQ63181.1 (Dynein regulation protein LC7); KIQ64237.1 (ATP-binding protein); KIQ64238.1 (Hypothetical protein); KIQ64239.1 (Dynein regulation protein LC7); KIQ64240.1 (ATP-binding protein); KIQ63754.1 (Hypothetical protein); KIQ64241.1 (Dynein regulation protein LC7)
GPN-loop GTPase, and Protein of unknown function DUF742: KIQ64868.1 (Dynein regulation protein LC7); KIQ65958.1 (Hypothetical protein); KIQ64869.1 (ATP-binding protein); KIQ63179.1 (ATP-binding protein); KIQ63180.1 (Hypothetical protein); KIQ63181.1 (Dynein regulation protein LC7); KIQ64237.1 (ATP-binding protein); KIQ64238.1 (Hypothetical protein); KIQ64239.1 (Dynein regulation protein LC7); KIQ64240.1 (ATP-binding protein); KIQ63754.1 (Hypothetical protein); KIQ64241.1 (Dynein regulation protein LC7)
Protein of unknown function (DUF742), and GPN-loop GTPase: KIQ63179.1 (ATP-binding protein); KIQ63180.1 (Hypothetical protein); KIQ63181.1 (Dynein regulation protein LC7); KIQ64240.1 (ATP-binding protein); KIQ63754.1 (Hypothetical protein); KIQ64241.1 (Dynein regulation protein LC7)
Mixed, incl. GPN-loop GTPase, and IclR helix-turn-helix domain: KIQ64868.1 (Dynein regulation protein LC7); KIQ65958.1 (Hypothetical protein); KIQ64869.1 (ATP-binding protein); KIQ64237.1 (ATP-binding protein); KIQ64238.1 (Hypothetical protein); KIQ64239.1 (Dynein regulation protein LC7)
Mixed, incl. MHYT domain, and GTPase regulator activity: KIQ65056.1 (Membrane protein); KIQ65057.1 (Hypothetical protein); KIQ65058.1 (Dynein regulation protein LC7); KIQ65990.1 (Hypothetical protein); KIQ65059.1 (ATP-binding protein)
RNA polymerase, and RbpA superfamily: rbpA (Membrane protein); rpoZ (DNA-directed RNA polymerase subunit omega); rpoC (DNA-directed RNA polymerase subunit beta); rpoB (DNA-directed RNA polymerase subunit beta); KIQ62705.1 (CarD family transcriptional regulator)
Mixed, incl. Domain of unknown function DUF5753, and Domain of unknown function DUF397: KIQ66721.1 (Hypothetical protein); KIQ66722.1 (Hypothetical protein); KIQ66723.1 (Hypothetical protein); KIQ66872.1 (Hypothetical protein); KIQ66916.1 (XRE family transcriptional regulator); KIQ67130.1 (Hypothetical protein); KIQ65885.1 (Hypothetical protein); KIQ64844.1 (Transcriptional regulator); KIQ65954.1 (Regulator); KIQ64850.1 (Hypothetical protein); KIQ64851.1 (Hypothetical protein); KIQ65957.1 (Hypothetical protein); KIQ66015.1 (Hypothetical protein); KIQ65209.1 (Hypothetical protein); KIQ65582.1 (SAM-dependent methyltransferase); KIQ63820.1 (XRE family transcriptional regulator); KIQ61506.1 (Regulator); KIQ61690.1 (Methyltransferase); KIQ61716.1 (XRE family transcriptional regulator); KIQ61989.1 (Flavoprotein); KIQ62852.1 (Transcriptional regulator); KIQ63333.1 (Toxin); KIQ63334.1 (XRE family transcriptional regulator)
S-adenosyl-L-methionine dependent methyltransferase, SAV2177 type, and Domain of unknown function DUF5753: KIQ66721.1 (Hypothetical protein); KIQ66722.1 (Hypothetical protein); KIQ66723.1 (Hypothetical protein); KIQ66872.1 (Hypothetical protein); KIQ66916.1 (XRE family transcriptional regulator); KIQ67130.1 (Hypothetical protein); KIQ64844.1 (Transcriptional regulator); KIQ65954.1 (Regulator); KIQ66015.1 (Hypothetical protein); KIQ65209.1 (Hypothetical protein); KIQ65582.1 (SAM-dependent methyltransferase); KIQ63820.1 (XRE family transcriptional regulator); KIQ61506.1 (Regulator); KIQ61690.1 (Methyltransferase); KIQ61716.1 (XRE family transcriptional regulator); KIQ63333.1 (Toxin); KIQ63334.1 (XRE family transcriptional regulator)
Mixed, incl. Domain of unknown function DUF397, and S-adenosyl-L-methionine dependent methyltransferase, SAV2177 type: KIQ66722.1 (Hypothetical protein); KIQ66723.1 (Hypothetical protein); KIQ66872.1 (Hypothetical protein); KIQ66916.1 (XRE family transcriptional regulator); KIQ67130.1 (Hypothetical protein); KIQ64844.1 (Transcriptional regulator); KIQ65954.1 (Regulator); KIQ66015.1 (Hypothetical protein); KIQ65209.1 (Hypothetical protein); KIQ61690.1 (Methyltransferase); KIQ63333.1 (Toxin); KIQ63334.1 (XRE family transcriptional regulator)
Domain of unknown function DUF397, and S-adenosyl methyltransferase: KIQ66872.1 (Hypothetical protein); KIQ66916.1 (XRE family transcriptional regulator); KIQ67130.1 (Hypothetical protein); KIQ63333.1 (Toxin); KIQ63334.1 (XRE family transcriptional regulator)
Molybdopterin cofactor biosynthetic process, and NB-ARC: KIQ66420.1 (AfsR family transcriptional regulator); KIQ64765.1 (Hypothetical protein); KIQ64767.1 (Hypothetical protein); KIQ64768.1 (Hypothetical protein); KIQ62289.1 (Phosphatase); KIQ62947.1 (Regulator protein)
Sporulation, and Phosphotransferase enzyme family: KIQ65940.1 (Transcriptional regulator); KIQ64856.1 (Hypothetical protein); KIQ64876.1 (Hypothetical protein); KIQ62091.1 (Hypothetical protein); KIQ63277.1 (Hypothetical protein); KIQ63579.1 (Aminoglycoside phosphotransferase)
Mixed, incl. Heme catabolic process, and Phosphotransferase enzyme family: KIQ61682.1 (Aminoglycoside phosphotransferase); KIQ61959.1 (Antibiotic biosynthesis monooxygenase); KIQ61960.1 (Hypothetical protein); KIQ61961.1 (RNA polymerase sigma factor); KIQ61962.1 (Hypothetical protein); KIQ61963.1 (DNA-binding protein); KIQ64120.1 (Hypothetical protein)
Mixed, incl. Domain of unknown function DUF5753: KIQ61554.1 (Hypothetical protein); KIQ61555.1 (Hypothetical protein); KIQ61556.1 (Regulator); KIQ61557.1 (Hypothetical protein); KIQ61558.1 (Hypothetical protein)
Mixed, incl. Cell septum, and Peptidase S24-like: KIQ66503.1 (Hypothetical protein); KIQ66967.1 (Sporulation protein SsgA); KIQ64286.1 (Acetyltransferase); KIQ64287.1 (Hypothetical protein); KIQ64288.1 (Hypothetical protein); KIQ64289.1 (Hypothetical protein); KIQ64583.1 (Sterol-binding protein); KIQ65945.1 (Hypothetical protein); KIQ65390.1 (Hypothetical protein); KIQ61849.1 (Hypothetical protein); KIQ62035.1 (Hypothetical protein); KIQ62255.1 (Sporulation protein SsgA); KIQ63971.1 (Hypothetical protein); KIQ62293.1 (Hypothetical protein); KIQ62360.1 (Gamma-glutamyl cyclotransferase); KIQ62907.1 (Hypothetical protein); KIQ64063.1 (Hypothetical protein); KIQ63018.1 (GCN5 family acetyltransferase); KIQ63125.1 (Hypothetical protein); KIQ63558.1 (Hypothetical protein); KIQ63615.1 (Superoxide dismutase); KIQ63616.1 (Phage repressor protein); KIQ63781.1 (Hypothetical protein)
Mixed, incl. Cell septum, and Peptidase S24-like: KIQ66503.1 (Hypothetical protein); KIQ66967.1 (Sporulation protein SsgA); KIQ64583.1 (Sterol-binding protein); KIQ65945.1 (Hypothetical protein); KIQ65390.1 (Hypothetical protein); KIQ61849.1 (Hypothetical protein); KIQ62035.1 (Hypothetical protein); KIQ62255.1 (Sporulation protein SsgA); KIQ63971.1 (Hypothetical protein); KIQ62907.1 (Hypothetical protein); KIQ64063.1 (Hypothetical protein); KIQ63125.1 (Hypothetical protein); KIQ63558.1 (Hypothetical protein); KIQ63615.1 (Superoxide dismutase); KIQ63616.1 (Phage repressor protein); KIQ63781.1 (Hypothetical protein)
Mixed, incl. Cell septum, and Electron transporter, transferring electrons within the cyclic electron transport pathway of photosynthesis activity: KIQ66503.1 (Hypothetical protein); KIQ66967.1 (Sporulation protein SsgA); KIQ65945.1 (Hypothetical protein); KIQ61849.1 (Hypothetical protein); KIQ62035.1 (Hypothetical protein); KIQ62255.1 (Sporulation protein SsgA); KIQ63971.1 (Hypothetical protein); KIQ62907.1 (Hypothetical protein); KIQ64063.1 (Hypothetical protein); KIQ63558.1 (Hypothetical protein); KIQ63781.1 (Hypothetical protein)
Mixed, incl. Cell septum: KIQ66967.1 (Sporulation protein SsgA); KIQ61849.1 (Hypothetical protein); KIQ62255.1 (Sporulation protein SsgA); KIQ63558.1 (Hypothetical protein); KIQ63781.1 (Hypothetical protein)
Mixed, incl. Peptidase S24-like, and Superoxide dismutase activity: KIQ64583.1 (Sterol-binding protein); KIQ65390.1 (Hypothetical protein); KIQ63125.1 (Hypothetical protein); KIQ63615.1 (Superoxide dismutase); KIQ63616.1 (Phage repressor protein)
Mixed, incl. Gamma-glutamyl cyclotransferase-like, and Aminoglycoside phosphotransferase activity: KIQ64286.1 (Acetyltransferase); KIQ64287.1 (Hypothetical protein); KIQ64288.1 (Hypothetical protein); KIQ64289.1 (Hypothetical protein); KIQ62293.1 (Hypothetical protein); KIQ62360.1 (Gamma-glutamyl cyclotransferase); KIQ63018.1 (GCN5 family acetyltransferase)
Mostly uncharacterized, incl. PIN-like domain superfamily, and Helix_turn_helix multiple antibiotic resistance protein: KIQ66373.1 (DNA-binding protein); KIQ66374.1 (Inosine-5'-monophosphate dehydrogenase); KIQ66691.1 (RNA polymerase sigma 70); KIQ67307.1 (Transmembrane invasion protein); KIQ67006.1 (Ribosylglycohydrolase); rlmG (50S rRNA methyltransferase); KIQ64650.1 (Hypothetical protein); KIQ65919.1 (Hypothetical protein); KIQ65921.1 (MarR family transcriptional regulator); KIQ64664.1 (Hypothetical protein); KIQ64812.1 (Hypothetical protein); KIQ65221.1 (MarR family transcriptional regulator); KIQ65473.1 (MarR family transcriptional regulator); KIQ66072.1 (Hypothetical protein); KIQ66087.1 (50S ribosomal protein L11 methyltransferase); KIQ65603.1 (DEAD/DEAH box helicase); KIQ65657.1 (Hypothetical protein); KIQ65658.1 (Hypothetical protein); KIQ65700.1 (Calcium-binding protein); KIQ65798.1 (Hypothetical protein); KIQ61617.1 (Hypothetical protein); KIQ61618.1 (Hypothetical protein); KIQ61619.1 (Hypothetical protein); KIQ61620.1 (DNA-binding protein); KIQ61921.1 (Hypothetical protein); KIQ61922.1 (Oxidoreductase); KIQ63936.1 (Hypothetical protein); KIQ62135.1 (Hypothetical protein); vapC-2 (Hypothetical protein); KIQ62564.1 (Hypothetical protein); KIQ62590.1 (Polynucleotide adenylyltransferase); KIQ62591.1 (Kinase); KIQ62720.1 (Hypothetical protein); KIQ62722.1 (Hypothetical protein); KIQ62723.1 (ATP-binding protein); KIQ62724.1 (Polyisoprenoid-binding protein); KIQ62733.1 (Hypothetical protein); KIQ62734.1 (MFS transporter); KIQ62749.1 (Hypothetical protein); KIQ62796.1 (Metal-dependent hydrolase); KIQ62871.1 (Prevent-host-death family protein); KIQ62877.1 (LysR family transcriptional regulator); KIQ62878.1 (Major facilitator transporter); KIQ62879.1 (Isochorismatase); KIQ64071.1 (Allantoin permease); KIQ63059.1 (SPFH/Band 7/PHB domain protein); KIQ63060.1 (Hypothetical protein); KIQ63062.1 (Toxin-antitoxin system, antitoxin component, ribbon-helix-helix domain); vapC-3 (Twitching motility protein PilT); KIQ64102.1 (AbrB family transcriptional regulator); KIQ63470.1 (MarR family transcriptional regulator); KIQ63471.1 (Hypothetical protein); KIQ63638.1 (Radical SAM protein); KIQ63639.1 (Coproporphyrinogen III oxidase); KIQ63640.1 (Metalloenzyme domain-containing protein); KIQ63641.1 (Cytoplasmic protein); KIQ63642.1 (Hypothetical protein); KIQ64222.1 (Hypothetical protein)
Mostly uncharacterized, incl. Helix_turn_helix multiple antibiotic resistance protein, and Pae0151-like, PIN domain: KIQ66691.1 (RNA polymerase sigma 70); KIQ67307.1 (Transmembrane invasion protein); KIQ67006.1 (Ribosylglycohydrolase); rlmG (50S rRNA methyltransferase); KIQ64650.1 (Hypothetical protein); KIQ65921.1 (MarR family transcriptional regulator); KIQ64664.1 (Hypothetical protein); KIQ65221.1 (MarR family transcriptional regulator); KIQ65473.1 (MarR family transcriptional regulator); KIQ66072.1 (Hypothetical protein); KIQ65657.1 (Hypothetical protein); KIQ65658.1 (Hypothetical protein); KIQ65700.1 (Calcium-binding protein); KIQ62135.1 (Hypothetical protein); vapC-2 (Hypothetical protein); KIQ62564.1 (Hypothetical protein); KIQ62590.1 (Polynucleotide adenylyltransferase); KIQ62591.1 (Kinase); KIQ62733.1 (Hypothetical protein); KIQ62734.1 (MFS transporter); KIQ62871.1 (Prevent-host-death family protein); KIQ62877.1 (LysR family transcriptional regulator); KIQ62878.1 (Major facilitator transporter); KIQ62879.1 (Isochorismatase); KIQ64071.1 (Allantoin permease); KIQ63059.1 (SPFH/Band 7/PHB domain protein); KIQ63060.1 (Hypothetical protein); KIQ63062.1 (Toxin-antitoxin system, antitoxin component, ribbon-helix-helix domain); vapC-3 (Twitching motility protein PilT); KIQ64102.1 (AbrB family transcriptional regulator); KIQ63470.1 (MarR family transcriptional regulator); KIQ63471.1 (Hypothetical protein); KIQ63638.1 (Radical SAM protein); KIQ63639.1 (Coproporphyrinogen III oxidase); KIQ63640.1 (Metalloenzyme domain-containing protein); KIQ63641.1 (Cytoplasmic protein); KIQ63642.1 (Hypothetical protein); KIQ64222.1 (Hypothetical protein)
Mostly uncharacterized, incl. Pae0151-like, PIN domain, and Sulfatase: KIQ67006.1 (Ribosylglycohydrolase); rlmG (50S rRNA methyltransferase); KIQ64650.1 (Hypothetical protein); KIQ65473.1 (MarR family transcriptional regulator); KIQ65657.1 (Hypothetical protein); KIQ65658.1 (Hypothetical protein); KIQ62135.1 (Hypothetical protein); vapC-2 (Hypothetical protein); KIQ62564.1 (Hypothetical protein); KIQ62590.1 (Polynucleotide adenylyltransferase); KIQ62591.1 (Kinase); KIQ62733.1 (Hypothetical protein); KIQ62734.1 (MFS transporter); KIQ62871.1 (Prevent-host-death family protein); KIQ62877.1 (LysR family transcriptional regulator); KIQ62878.1 (Major facilitator transporter); KIQ62879.1 (Isochorismatase); KIQ64071.1 (Allantoin permease); KIQ63059.1 (SPFH/Band 7/PHB domain protein); KIQ63060.1 (Hypothetical protein); KIQ63062.1 (Toxin-antitoxin system, antitoxin component, ribbon-helix-helix domain); vapC-3 (Twitching motility protein PilT); KIQ64102.1 (AbrB family transcriptional regulator); KIQ63638.1 (Radical SAM protein); KIQ63639.1 (Coproporphyrinogen III oxidase); KIQ63640.1 (Metalloenzyme domain-containing protein); KIQ63641.1 (Cytoplasmic protein); KIQ63642.1 (Hypothetical protein); KIQ64222.1 (Hypothetical protein)
Mostly uncharacterized, incl. Sulfatase, and RNA ligase: KIQ67006.1 (Ribosylglycohydrolase); rlmG (50S rRNA methyltransferase); KIQ64650.1 (Hypothetical protein); KIQ65473.1 (MarR family transcriptional regulator); KIQ65657.1 (Hypothetical protein); KIQ65658.1 (Hypothetical protein); KIQ62564.1 (Hypothetical protein); KIQ62590.1 (Polynucleotide adenylyltransferase); KIQ62591.1 (Kinase); KIQ62733.1 (Hypothetical protein); KIQ62734.1 (MFS transporter); KIQ62871.1 (Prevent-host-death family protein); KIQ62877.1 (LysR family transcriptional regulator); KIQ62878.1 (Major facilitator transporter); KIQ62879.1 (Isochorismatase); KIQ64071.1 (Allantoin permease); KIQ63638.1 (Radical SAM protein); KIQ63639.1 (Coproporphyrinogen III oxidase); KIQ63640.1 (Metalloenzyme domain-containing protein); KIQ63641.1 (Cytoplasmic protein); KIQ63642.1 (Hypothetical protein); KIQ64222.1 (Hypothetical protein)
